Organism: Sphingosinithalassobacter tenebrarum zrk23, genome GCF_011057975.1 (Alphaproteobacteria); 11 of 16 orthologous groups of one pathway present.

- RsmA, 16S rRNA A1518 and A1519 N6-dimethyltransferase RsmA/KsgA/DIM1 (COG0030; EC 2.1.1.182): G5C33_RS12755 (WP_165327564.1, 272 aa)
- RsmB, 16S rRNA C967 or C1407 C5-methylase, RsmB/RsmF family (COG0144; EC 2.1.1.176): G5C33_RS01805 (WP_165325640.1, 432 aa), G5C33_RS12765 (WP_165327566.1, 394 aa)
- RsmD, 16S rRNA G966 N2-methylase RsmD (COG0742; EC 2.1.1.171): G5C33_RS11510 (WP_165327342.1, 178 aa)
- RsmE, 16S rRNA U1498 N3-methylase RsmE (COG1385; EC 2.1.1.193): G5C33_RS17310 (WP_165328287.1, 252 aa)
- RsmG, 16S rRNA G527 N7-methylase RsmG (COG0357; EC 2.1.1.170): G5C33_RS01220 (WP_165325544.1, 208 aa)
- RmsH, 16S rRNA C1402 N4-methylase RsmH (COG0275; EC 2.1.1.199): G5C33_RS08395 (WP_165326801.1, 312 aa)
- RsmI, 16S rRNA C1402 (ribose-2'-O) methylase RsmI (COG0313; EC 2.1.1.198): G5C33_RS05350 (WP_165326275.1, 315 aa)
- RimM, 16S rRNA maturation factor RimM (COG0806): G5C33_RS11130 (WP_165327274.1, 159 aa)
- RsuA, 16S rRNA U516 or 23S rRNA U2605 pseudouridylate synthase RsuA (COG1187; EC 5.4.99.19): G5C33_RS11505 (WP_228275043.1, 378 aa)
- YbeY, 16S rRNA maturation RNase YbeY (COG0319): G5C33_RS03890 (WP_165326009.1, 169 aa)
- RlmE, 16S rRNA U1369 methylase RlmE/FtsJ (COG0293): G5C33_RS02380 (WP_165325747.1, 227 aa)
Not found in this genome: RsmC (COG2813), IMP4 (COG2136), Nop10 (COG2260), Tsr3 (COG2042), GAR1 (COG3277)

Pathway or system: 16S rRNA modification.
